# Streptomycin biosynthesis - Psychrobacter raelei
KEGG pathway prae00521
Organism: Psychrobacter raelei (Prokaryotes > Bacteria > other Gammaproteobacteria > Psychrobacter)
Genes are placed on KEGG's reference pathway by orthology. The organism may not use every step.
Only part of this genome's gene assignments is listed here.
Class: Metabolism > Biosynthesis of other secondary metabolites

## Reactions
- 1D-myo-Inositol 3-phosphate => myo-Inositol. 1D-myo-Inositol 3-phosphate + H2O <=> myo-Inositol + Orthophosphate (R01187, EC 3.1.3.25). Catalysed by myo-inositol-1(or 4)-monophosphatase: MN210_02725.
